Organism: Sporothrix brasiliensis 5110. Proteins placed by automatic annotation (unreviewed entries).

Sub-pathway: L-glutamate from L-proline
Step 2 of 2: L-glutamate gamma-semialdehyde dehydrogenase (EC 1.2.1.88). Genes: SPBR_04814 (A0A0C2IEH9)
  L-glutamate 5-semialdehyde + NAD(+) + H2O = L-glutamate + NADH + 2 H(+) [RHEA:30235]

Pathway: L-proline degradation into L-glutamate (amino-acid degradation) in Sporothrix brasiliensis 5110.
